Organism: Litoreibacter albidus. Proteins placed by automatic annotation (unreviewed entries).

Sub-pathway: D-glyceraldehyde 3-phosphate and glycerone phosphate from D-glucose
Step 2 of 4: glucose-6-phosphate isomerase (EC 5.3.1.9). Genes: pgi (SAMN04488001_0997, A0A1H2SYR4), SAMN04488001_3471 (A0A1H3CKT9)
  alpha-D-glucose 6-phosphate = beta-D-fructose 6-phosphate [RHEA:11816]

Sub-pathway: D-glyceraldehyde 3-phosphate from glycerone phosphate
Step 1 of 1: triose-phosphate isomerase (EC 5.3.1.1). Genes: tpiA (SAMN04488001_0660, A0A1H2S0T1)
  D-glyceraldehyde 3-phosphate = dihydroxyacetone phosphate [RHEA:18585]

Sub-pathway: pyruvate from D-glyceraldehyde 3-phosphate
Step 2 of 5: phosphoglycerate kinase (EC 2.7.2.3). Genes: pgk (SAMN04488001_0901, A0A1H2SSF4)
  (2R)-3-phosphoglycerate + ATP = (2R)-3-phospho-glyceroyl phosphate + ADP [RHEA:14801]
Step 3 of 5: phosphoglycerate mutase (2,3-diphosphoglycerate-dependent) (EC 5.4.2.11); phosphoglycerate mutase (2,3-diphosphoglycerate-independent) (EC 5.4.2.12). Genes: gpmI (SAMN04488001_1739, A0A1H2W6P8)
  (2R)-2-phosphoglycerate = (2R)-3-phosphoglycerate [RHEA:15901]
Step 4 of 5: phosphopyruvate hydratase (EC 4.2.1.11). Genes: eno (SAMN04488001_2398, A0A1H2Z0X9)
  (2R)-2-phosphoglycerate = phosphoenolpyruvate + H2O [RHEA:10164]
Step 5 of 5: pyruvate kinase (EC 2.7.1.40). Genes: SAMN04488001_1458 (A0A1H2VAI2)
  pyruvate + ATP = phosphoenolpyruvate + ADP + H(+) [RHEA:18157]

Not placed at a step:
Other members. Genes: SAMN04488001_0899 (A0A1H2SQN3)

Pathway: glycolysis (carbohydrate degradation) in Litoreibacter albidus.
